Sphingolipid metabolism in Clupea harengus

Class: Lipid metabolism. Proteins placed by automatic annotation (unreviewed entries).

Member: sphingomyelin phosphodiesterase (EC 3.1.4.12). Genes: smpd3 (A0A6P8FAK1)
  a sphingomyelin + H2O = phosphocholine + an N-acylsphing-4-enine + H(+) [RHEA:19253]
  an N-(acyl)-sphingosylphosphocholine + H2O = an N-acyl-sphingoid base + phosphocholine + H(+) [RHEA:45300]
  1-hexadecanoyl-sn-glycero-3-phosphocholine + H2O = 1-hexadecanoyl-sn-glycerol + phosphocholine + H(+) [RHEA:41119]
  1-O-octadecyl-sn-glycero-3-phosphocholine + H2O = 1-O-octadecyl-sn-glycerol + phosphocholine + H(+) [RHEA:39923]
  a sphingosylphosphocholine + H2O = a sphingoid base + phosphocholine + H(+) [RHEA:45296]
  N-(hexadecanoyl)-sphing-4-enine-1-phosphocholine + H2O = N-hexadecanoylsphing-4-enine + phosphocholine + H(+) [RHEA:45644]
  N-(15Z-tetracosenoyl)sphing-4-enine-1-phosphocholine + H2O = N-(15Z-tetracosenoyl)-sphing-4-enine + phosphocholine + H(+) [RHEA:45320]
  N-(tetracosanoyl)-sphing-4-enine-1-phosphocholine + H2O = N-tetracosanoyl-sphing-4-enine + phosphocholine + H(+) [RHEA:45324]
Member: sphingomyelin phosphodiesterase (EC 3.1.4.12). Genes: smpd5 (A0A6P8G9T8)
  a sphingomyelin + H2O = phosphocholine + an N-acylsphing-4-enine + H(+) [RHEA:19253]
  N-(hexadecanoyl)-sphing-4-enine-1-phosphocholine + H2O = N-hexadecanoylsphing-4-enine + phosphocholine + H(+) [RHEA:45644]
Member: ceramidase (EC 3.5.1.23). Genes: acer3 (A0A6P3W2G0), acer2 (A0A6P3W3F3), LOC105908550 (A0A6P3W968), acer1 (A0A6P8FWC0)
  an N-acylsphing-4-enine + H2O = sphing-4-enine + a fatty acid [RHEA:20856]
  N-(9Z-octadecenoyl)-sphing-4-enine + H2O = sphing-4-enine + (9Z)-octadecenoate [RHEA:41299]
  an N-acylsphinganine + H2O = sphinganine + a fatty acid [RHEA:33551]
Member. Genes: cers4a (A0A6P3VXN9), cers2a (A0A6P3W003), LOC105903915 (A0A6P3W1S1), cers6 (A0A6P3W7P6), cers2b (A0A6P3WFU9), LOC105911943 (A0A6P8ERW2), cers3a (A0A6P8FAN5), cers5 (A0A8M1K9H6)
  sphinganine + octadecanoyl-CoA = N-(octadecanoyl)-sphinganine + CoA + H(+) [RHEA:36547]
Member. Genes: ugcg (A0A6P8GA68)
  N-(9Z-octadecenoyl)-sphing-4-enine + UDP-alpha-D-xylose = beta-D-xylosyl-(1<->1')-N-(9Z-octadecenoyl)-sphing-4-enine + UDP + H(+) [RHEA:70247]
  UDP-alpha-D-xylose + an N-acylsphing-4-enine = a beta-D-xylosyl-(1<->1')-N-acylsphing-4-enine + UDP + H(+) [RHEA:70243]
Other members. Genes: sptssb (A0A6P3WAU1)
